GMP biosynthesis in Ferroacidibacillus organovorans

Class: Purine metabolism. Proteins placed by automatic annotation (unreviewed entries).

Sub-pathway: GMP from XMP (L-Gln route)
Step 1 of 1: GMP synthase (glutamine-hydrolyzing) (EC 6.3.5.2). Genes: guaA (ATW55_02750, A0A101XR56), guaA (B2M26_00555, A0A162SW37)
  XMP + L-glutamine + ATP + H2O = GMP + L-glutamate + AMP + diphosphate + 2 H(+) [RHEA:11680]
